Selenocompound metabolism in unclassified Holdemanella (metagenomic species pangenome msp_1869)
Subsystem of Gut microbiome atlas model msp_1869, a genome-scale metabolic model of unclassified Holdemanella (metagenomic species pangenome msp_1869). It holds 3 reactions.
The model file names no subsystems; reactions are grouped by the subsystem or pathway that their identifiers have in BiGG, VMH, KEGG or MetaCyc, so a group may be only a fragment of its pathway.

1. Selenocystathionine L-homocysteine-lyase (deaminating) (rxn03379), EC 4.4.1.8
   H2O + Selenocystathionine → NH3 + Pyruvate + Selenohomocysteine  (cytosol)

2. Hydrogen selenide:NADP+ oxidoreductase (rxn11571), EC 1.8.1.-
   3 NADPH + 3 H+ + Selenite → 3 H2O + 3 NADP + Selenide  (cytosol)

3. ATP:selenide, water phosphotransferase (rxn02569), EC 2.7.9.3
   H2O + ATP + Selenide ⇌ Phosphate + AMP + 2 H+ + Selenophosphate  (cytosol)